Purine nucleoside salvage in Martinezella miluonensis

Class: Purine metabolism. Proteins placed by automatic annotation (unreviewed entries).

Other members. Genes: GA0061102_1001411 (A0A1C3U346)
